Inflorescence development

Organism: Helianthus annuus
Source: Plant Reactome R-HAN-8934088; GO: inflorescence development (GO:0010229)

Inferred computationally, by protein orthology, from the curated rice pathway; names of forms and residue numbers follow that pathway's proteins.

Parent pathway: Reproductive structure development
Contains the pathways:
- Long day regulated expression of florigens
- Short day regulated expression of florigens
- Transition from vegetative to reproductive shoot apical meristem

Genes (sub-pathways included) (36): LOC110864015, LOC110868712, LOC110872760, LOC110873350, LOC110877469, LOC110879041, LOC110879418, LOC110882664, LOC110884206, LOC110884523, LOC110886868, LOC110889419, LOC110890605, LOC110891345, LOC110903848, LOC110905007, LOC110905013, LOC110905014, LOC110907362, LOC110908304, LOC110908791, LOC110908968, LOC110911066, LOC110915632, LOC110920693, LOC110922010, LOC110926112, LOC110929139, LOC110935579, LOC110936124, LOC110936842, LOC110940292, LOC110940618, LOC110941884, LOC110942394, LOC118491250